Organism: Saccharum spontaneum
Source: MapMan bin assignment (PLAZA 5.0)

Genes assigned to this bin (4):
Sspon.04G0009030-1A, Sspon.04G0009030-1P, Sspon.04G0009030-2B, Sspon.04G0009030-3D

MapMan bin: Vesicle trafficking > endocytic trafficking > ESCRT-mediated sorting > ESCRT-III complex > component VPS20
Identifier: 22.4.1.3.1
Parent bin: Vesicle trafficking > endocytic trafficking > ESCRT-mediated sorting > ESCRT-III complex
